Histidine Biosynthesis (SMP0644458)

Organism: Grimontia hollisae CIP 101886
Category: Metabolite Pathway / Metabolic
Propagated by homology from SMP0000830

Description:
Histidine biosynthesis starts with a product of PRPP biosynthesis pathway, phosphoribosyl pyrophosphate which interacts with a hydrogen ion through an ATP phosphoribosyltransferase resulting in an pyrophosphate and a phosphoribosyl-ATP. The phosphoribosyl-ATP interacts with water through a phosphoribosyl-AMP cyclohydrolase / phosphoribosyl-ATP pyrophosphatase resulting in the release of pyrophosphate, hydrogen ion and a phosphoribosyl-AMP. The same enzyme proceeds to interact with phosphoribosyl-AMP and water resulting in a 1-(5'-Phosphoribosyl)-5-amino-4-imidazolecarboxamide. The product is then isomerized by a N-(5'-phospho-L-ribosyl-formimino)-5-amino-1-(5'-phosphoribosyl)-4-imidazolecarboxamide isomerase resulting in a PhosphoribosylformiminoAICAR-phosphate, which reacts with L-glutamine through an imidazole glycerol phosphate synthase resulting in a L-glutamic acid, hydrogen ion, 5-aminoimidazole-4-carboxamide and a D-erythro-imidazole-glycerol-phosphate. D-erythro-imidazole-glycerol-phosphate reacts with a imidazoleglycerol-phosphate dehydratase / histidinol-phosphatase, dehydrating the compound and resulting in a imidazole acetol-phosphate. Next, imidazole acetol-phosphate reacts with L-glutamic acid through a histidinol-phosphate aminotransferase, releasing oxoglutaric acid and L-histidinol-phosphate. The latter compound interacts with water and a imidazoleglycerol-phosphate dehydratase / histidinol-phosphatase resulting in L-histidinol and phosphate. L-histidinol interacts with a NAD-driven histidinol dehydrogenase resulting in a Histidinal. Histidinal in turn reacts with water in a NAD driven histidinal dehydrogenase resulting in L-Histidine. L-Histidine then represses ATP phosphoribosyltransferase, regulation its own biosynthesis.

Proteins:
ATP phosphoribosyltransferase; Histidine biosynthesis bifunctional protein hisIE; 1-(5-phosphoribosyl)-5-[(5-phosphoribosylamino)methylideneamino] imidazole-4-carboxamide isomerase; Imidazole glycerol phosphate synthase subunit hisH; Imidazole glycerol phosphate synthase subunit hisF; Histidine biosynthesis bifunctional protein hisB; Histidinol-phosphate aminotransferase

Genes in the diagram:
hisG, hisI, hisA, hisH, hisF, hisB, hisC, hpsN

Compounds and other labels in the diagram:
1-(5'-Phosphoribosyl)-5-amino-4-imidazolecarboxamide; 5-Aminoimidazole-4-carboxamide; D-Erythro-imidazole-glycerol-phosphate; Histidinal; Hydrogen Ion; Imidazole acetol-phosphate; L-Glutamic acid; L-Glutamine; L-Histidine; L-Histidinol; L-histidinol-phosphate; NAD; NADH; NAD  H+; Oxoglutaric acid; Phosphate; Phosphoribosyl-AMP; Phosphoribosyl-ATP; PhosphoribosylformiminoAICAR-phosphate; Phosphoribosyl pyrophosphate; Pyrophosphate; Water

Reactions among these elements:
1. Imidazole acetol-phosphate + L-Glutamic acid => Oxoglutaric acid + L-histidinol-phosphate; enzyme:  histidinol-phosphate aminotransferase 	
2. Phosphoribosyl pyrophosphate + Hydrogen Ion => Pyrophosphate + Phosphoribosyl-ATP; enzyme: ATP phosphoribosyltransferase